UDP-N-acetyl-alpha-D-glucosamine biosynthesis in Calidifontibacter indicus

Class: Nucleotide-sugar biosynthesis. Proteins placed by automatic annotation (unreviewed entries).

Sub-pathway: UDP-N-acetyl-alpha-D-glucosamine from N-acetyl-alpha-D-glucosamine 1-phosphate
Step 1 of 1: UDP-N-acetylglucosamine diphosphorylase (EC 2.7.7.23); glucosamine-1-phosphate N-acetyltransferase (EC 2.3.1.157). Genes: glmU (DFJ65_1265, A0A3D9UUG5)
  N-acetyl-alpha-D-glucosamine 1-phosphate + UTP + H(+) = UDP-N-acetyl-alpha-D-glucosamine + diphosphate [RHEA:13509]
  alpha-D-glucosamine 1-phosphate + acetyl-CoA = N-acetyl-alpha-D-glucosamine 1-phosphate + CoA + H(+) [RHEA:13725]
